RNA processing > RNA modification > tRNA methylation > tRNA guanosine-methyltransferase (TRM5)
Citrus clementina, MapMan bin assignment (PLAZA 5.0)

Identifier: 16.5.7.10
Parent bin: RNA processing > RNA modification > tRNA methylation

Genes assigned to this bin (3):
- Ciclev10007363m.g
- LOC18054330 (tRNA (guanine(37)-N1)-methyltransferase 1)
- Ciclev10008679m.g
